# Vesicle trafficking > post-Golgi trafficking > vesicle tethering > RAB-GTPase membrane association > RAB-GDI displacement factor (GDF) activities > B-G-class Rab-GDF protein

Organism: Arabidopsis thaliana
Source: MapMan bin assignment (PLAZA 5.0)

Genes assigned to this bin (16):
- AT4G00005 (PRA1 (Prenylated rab acceptor) family protein)
- MPI7 (CAMV movement protein interacting protein 7)
- PRA1.B1 (prenylated RAB acceptor 1.B1)
- PRA1.B2 (prenylated RAB acceptor 1.B2)
- PRA1.B3 (prenylated RAB acceptor 1.B3)
- PRA1.B4 (prenylated RAB acceptor 1.B4)
- PRA1.B5 (prenylated RAB acceptor 1.B5)
- PRA1.B6 (prenylated RAB acceptor 1.B6)
- PRA1.C (prenylated RAB acceptor 1.C)
- PRA1.E (prenylated RAB acceptor 1.E)
- PRA1.F1 (prenylated RAB acceptor 1.F1)
- PRA1.F4 (prenylated RAB acceptor 1.F4)
- PRA1.G1 (prenylated RAB acceptor 1.G1)
- PRA1.G2 (prenylated RAB acceptor 1.G2)
- PRA7 (PRA1 (Prenylated rab acceptor) family protein)
- PRA8 (PRA1 (Prenylated rab acceptor) family protein)

Identifier: 22.3.4.4.3.2
Parent bin: Vesicle trafficking > post-Golgi trafficking > vesicle tethering > RAB-GTPase membrane association > RAB-GDI displacement factor (GDF) activities
